Organism: Plantimonas leprariae. Proteins placed by automatic annotation (unreviewed entries).

Member: glucosamine-1-phosphate N-acetyltransferase (EC 2.3.1.157); UDP-N-acetylglucosamine diphosphorylase (EC 2.7.7.23). Genes: glmU (F6X38_02605, A0A7V7PRX2)
  alpha-D-glucosamine 1-phosphate + acetyl-CoA = N-acetyl-alpha-D-glucosamine 1-phosphate + CoA + H(+) [RHEA:13725]
  N-acetyl-alpha-D-glucosamine 1-phosphate + UTP + H(+) = UDP-N-acetyl-alpha-D-glucosamine + diphosphate [RHEA:13509]
Member: UDP-3-O-(3-hydroxymyristoyl)glucosamine N-acyltransferase (EC 2.3.1.191). Genes: lpxD (F6X38_02905, A0A7V7TXI8)
  a UDP-3-O-[(3R)-3-hydroxyacyl]-alpha-D-glucosamine + a (3R)-hydroxyacyl-[ACP] = a UDP-2-N,3-O-bis[(3R)-3-hydroxyacyl]-alpha-D-glucosamine + holo-[ACP] + H(+) [RHEA:53836]

Pathway: LPS lipid A biosynthesis (bacterial outer membrane biogenesis) in Plantimonas leprariae.
